Disease: retinitis pigmentosa-deafness syndrome
Species: Mus musculus
Database: Rat Genome Database disease ontology annotations
Description: An Usher syndrome characterized by retinitis pigmentosa and onset of sensorineural hearing impairment in the teens that has material basis in mutation in the MTTS2 gene in the mitochondrial genome.
Identifier: DOID:0110829
Parent terms: is a Usher syndrome; is a autosomal dominant disease
Evidence codes: ISO sequence orthology

Genes annotated directly (4):
- Cdh23 (cadherin related 23 (otocadherin)): ISO from ClinVar PMID:18429043
- mt-Ts2 (tRNA serine 2, mitochondrial): ISO from ClinVar PMID:25741868
- Ush2a (usherin): ISO from ClinVar PMID:24033266
- Whrn (whirlin): ISO from ClinVar PMID:21569298
